Mycolic acid biosynthesis - Zhongshania aliphaticivorans
KEGG pathway zal00074
Organism: Zhongshania aliphaticivorans (Prokaryotes > Bacteria > other Gammaproteobacteria > Zhongshania)
Projected from a reference pathway through KEGG orthologs, so not all of it need apply to this organism.
Only part of this genome's gene assignments is listed here.
Class: Metabolism > Lipid metabolism

Mycolic acids are alpha-alkyl, beta-hydroxy long-chain fatty acids, which are essential components of the cell walls of mycobacteria and related bacteria such as Nocardia and Rhodococcus. The structures of mycolic acids are composed of a meromycolic chain and an alpha-branch. Functional groups and carbon chain lengths vary depending on the genus, species and strain levels of bacteria. Corynebacteria also synthesize mycolic acids, called corynomycolic acids, which are shorter and less modified than mycobacterial mycolic acids. In mycobacteria, the biosynthetic pathway starts with de novo synthesis and elongation of fatty acids by FAS I and FAS II, respectively. FAS II products undergo further elongation, desaturation and modification to produce meromycolic acids, while carboxylation of very-long-chain acyl-CoA further elongated by FAS I yields carboxyacyl-CoA (alpha-branch). Mycolic beta-ketoester formed by condensation of the activated meromycolic chain and the carboxylated acyl chain, upon reduction, leads to the mature mycolate, TMM (trehalose monomycolate). Mycolyltransferase (Ag85) then catalyzes the transfer of a mycolate from TMM to the cell wall arabinogalactan and to other TMMs to form mAGP and TDM (trehalose dimycolate), respectively.

Reactions
- Malonyl-CoA + Acyl-carrier protein => Malonyl-[acyl-carrier protein]. Malonyl-CoA + Acyl-carrier protein <=> CoA + Malonyl-[acyl-carrier protein] (R01626, EC 2.3.1.39). Catalysed by [acyl-carrier-protein] S-malonyltransferase: AZF00_09530.
- Apo-[acyl-carrier protein] => Acyl-carrier protein. CoA + Apo-[acyl-carrier protein] <=> Adenosine 3',5'-bisphosphate + Acyl-carrier protein (R01625, EC 2.7.8.7). Catalysed by enterobactin synthetase component D / holo-[acyl-carrier protein] synthase: AZF00_16160.
